# Ubiquinone and other terpenoid-quinone biosynthesis - Gimesia benthica
KEGG pathway gim00130
Organism: Gimesia benthica (Prokaryotes > Bacteria > Planctomycetota > Gimesia)
Derived from the reference map by orthology, which does not show that the pathway is active here.
Class: Metabolism > Metabolism of cofactors and vitamins

Ubiquinone (UQ), also called coenzyme Q, and plastoquinone (PQ) are electron carriers in oxidative phosphorylation and photosynthesis, respectively. The quinoid nucleus of ubiquinone is derived from the shikimate pathway; 4-hydroxybenzoate is directly formed from chorismate in bacteria, while it can be formed from either chorismate or tyrosine in yeast. The following biosynthesis of terpenoid moiety involves reactions of prenylation, decarboxylation, and three hydroxylations alternating with three methylations. The order of these reactions are somewhat different between bacteria and yeast. Phylloquinone (vitamin K1), menaquinone (vitamin K2), and tocopherol (vitamin E) are fat-soluble vitamins. Phylloquinone is a compound present in all photosynthetic plants serving as a cofactor for photosystem I-mediated electron transport. Menaquinone is an obligatory component of the electron-transfer pathway in bacteria.

Menaquinone biosynthesis, futalosine pathway (module M00930, partly present):
Step 1: Chorismate => 3-[(1-Carboxyvinyl)oxy]benzoate. Chorismate <=> 3-[(1-Carboxyvinyl)oxy]benzoate + H2O (R10666, EC 4.2.1.151). Catalysed by chorismate dehydratase: F1728_11805.
Step 2: 3-[(1-Carboxyvinyl)oxy]benzoate => 6-Amino-6-deoxyfutalosine. Reaction R10667. No gene is listed for this step.
Step 3: 6-Amino-6-deoxyfutalosine => Futalosine. 6-Amino-6-deoxyfutalosine + H2O <=> Futalosine + Ammonia (R10695, EC 3.5.4.40). Catalysed by aminodeoxyfutalosine deaminase: F1728_11785.
Step 4: Futalosine => Dehypoxanthine futalosine. Reaction R08587. No gene is listed for this step.
Step 5: Dehypoxanthine futalosine => Cyclic dehypoxanthine futalosine. Dehypoxanthine futalosine + S-Adenosyl-L-methionine <=> Cyclic dehypoxanthine futalosine + 5'-Deoxyadenosine + L-Methionine (R08588, EC 1.21.98.1). Catalysed by cyclic dehypoxanthinyl futalosine synthase: mqnC (F1728_11800).
Step 6: Cyclic dehypoxanthine futalosine => 1,4-Dihydroxy-6-naphthoate. Cyclic dehypoxanthine futalosine <=> 1,4-Dihydroxy-6-naphthoate + Glycerone (R08589, EC 4.1.99.29). Catalysed by 5,8-dihydroxy-2-naphthoate synthase: F1728_16890.

Further reactions:
- (1R,6R)-6-Hydroxy-2-succinylcyclohexa-2,4-diene-1-carboxylate => 2-Succinylbenzoate. 2-Succinylbenzoate + H2O <=> (1R,6R)-6-Hydroxy-2-succinylcyclohexa-2,4-diene-1-carboxylate (R04031, EC 4.2.1.113). Catalysed by o-succinylbenzoate synthase: menC (F1728_02850).
- 4-Hydroxybenzoate + all-trans-Polyprenyl diphosphate => 4-Hydroxy-3-polyprenylbenzoate. all-trans-Polyprenyl diphosphate + 4-Hydroxybenzoate <=> 4-Hydroxy-3-polyprenylbenzoate + Diphosphate (R05000, EC 2.5.1.39). Catalysed by 4-hydroxybenzoate polyprenyltransferase: F1728_18135.
- 2-Methoxy-6-all-trans-polyprenyl-1,4-benzoquinol => 5-Methoxy-2-methyl-3-(all-trans-polyprenyl)benzene-1,4-diol. S-Adenosyl-L-methionine + 2-Methoxy-6-all-trans-polyprenyl-1,4-benzoquinol <=> S-Adenosyl-L-homocysteine + 5-Methoxy-2-methyl-3-(all-trans-polyprenyl)benzene-1,4-diol (R09737, EC 2.1.1.201). Catalysed by demethylmenaquinone methyltransferase / 2-methoxy-6-polyprenyl-1,4-benzoquinol methylase: ubiE (F1728_09500).
- Demethylmenaquinol => Menaquinol. Demethylmenaquinol + S-Adenosyl-L-methionine <=> Menaquinol + S-Adenosyl-L-homocysteine (R09736, EC 2.1.1.163). Catalysed by demethylmenaquinone methyltransferase / 2-methoxy-6-polyprenyl-1,4-benzoquinol methylase: ubiE.
- 4-Hydroxy-3-polyprenylbenzoate => 2-Polyprenylphenol. 2-Polyprenylphenol + CO2 <=> 4-Hydroxy-3-polyprenylbenzoate (R04985, EC 4.1.1.98). Catalysed by 4-hydroxy-3-polyprenylbenzoate decarboxylase: F1728_09505, F1728_09690; flavin prenyltransferase: F1728_09495.
- 2-Polyprenyl-6-methoxy-1,4-benzoquinone + S-Adenosyl-L-methionine <=> 2-Polyprenyl-3-methyl-6-methoxy-1,4-benzoquinone + S-Adenosyl-L-homocysteine (R08774). Catalysed by demethylmenaquinone methyltransferase / 2-methoxy-6-polyprenyl-1,4-benzoquinol methylase: ubiE.
